Organism: Mesorhizobium temperatum. Proteins placed by automatic annotation (unreviewed entries).

Sub-pathway: 2-amino-4-hydroxy-6-hydroxymethyl-7,8-dihydropteridine diphosphate from 7,8-dihydroneopterin triphosphate
Step 3 of 4: dihydroneopterin aldolase (EC 4.1.2.25). Genes: folB (CIT26_11985, A0A271LN97)
  7,8-dihydroneopterin = 6-hydroxymethyl-7,8-dihydropterin + glycolaldehyde [RHEA:10540]

Sub-pathway: 7,8-dihydrofolate from 2-amino-4-hydroxy-6-hydroxymethyl-7,8-dihydropteridine diphosphate and 4-aminobenzoate
Step 1 of 2: dihydropteroate synthase (EC 2.5.1.15). Genes: folP (CIT26_31985, A0A271L9W0), folP (CIT26_11980, A0A271LPF7)
  (7,8-dihydropterin-6-yl)methyl diphosphate + 4-aminobenzoate = 7,8-dihydropteroate + diphosphate [RHEA:19949]
Step 2 of 2: tetrahydrofolate synthase (EC 6.3.2.17). Genes: CIT26_18940 (A0A271LLG9)
  (6S)-5,6,7,8-tetrahydrofolyl-(gamma-L-Glu)(n) + L-glutamate + ATP = (6S)-5,6,7,8-tetrahydrofolyl-(gamma-L-Glu)(n+1) + ADP + phosphate + H(+) [RHEA:10580]

Sub-pathway: 5,6,7,8-tetrahydrofolate from 7,8-dihydrofolate
Step 1 of 1: dihydrofolate reductase (EC 1.5.1.3). Genes: CIT26_23110 (A0A271LGK9)
  (6S)-5,6,7,8-tetrahydrofolate + NADP(+) = 7,8-dihydrofolate + NADPH + H(+) [RHEA:15009]

Not placed at a step:
Other members. Genes: folK (CIT26_11990, A0A271LQ45)

Pathway: tetrahydrofolate biosynthesis (cofactor biosynthesis) in Mesorhizobium temperatum.
